# Streptomycin biosynthesis - Neisseria animalis
KEGG pathway naq00521
Organism: Neisseria animalis (Prokaryotes > Bacteria > Betaproteobacteria > Neisseria)
Genes are placed on KEGG's reference pathway by orthology. The organism may not use every step.
Class: Metabolism > Biosynthesis of other secondary metabolites

Streptomycin is an aminocyclitol-aminoglycoside antibiotic produced by Streptomyces griseus. Streptomycin consists of aminocyclitol (streptidine), 6-deoxyhexose (streptose), and N-methyl-L-glucosamine moieties, which are formed by independent biosynthetic pathways. All of the moieties are derived from D-glucose. The streptidine moiety is synthesized via myo-inositol, which is then oxidized at C-1 and transaminated to give scyllo-inosamine. After phosphorylation, the compound is transamidinated by arginine. The same procedure is repeated at the C-3 position. The streptose moiety is made from D-glucose via a dTDP-glucose pathway. The exact biosynthetic route for the N-methyl-L-glucosamine moiety is unknown, though the biosynthetic gene cluster have been proposed.

dTDP-L-Rha biosynthesis, Glc-1P => dTDP-L-Rha (module M00793, complete in this genome)
1) D-Glucose 1-phosphate => dTDP-glucose. dTTP + D-Glucose 1-phosphate <=> Diphosphate + dTDP-glucose (R02328, EC 2.7.7.24). Catalysed by glucose-1-phosphate thymidylyltransferase: rfbA (D0T90_03445).
2) dTDP-glucose => dTDP-4-oxo-6-deoxy-D-glucose. dTDP-glucose <=> dTDP-4-oxo-6-deoxy-D-glucose + H2O (R06513, EC 4.2.1.46). Catalysed by dTDP-glucose 4,6-dehydratase: D0T90_03440.
3) dTDP-4-oxo-6-deoxy-D-glucose <=> dTDP-4-dehydro-beta-L-rhamnose (R06514, EC 5.1.3.13). Catalysed by dTDP-4-dehydrorhamnose 3,5-epimerase: rfbC (D0T90_03450).
4) dTDP-4-dehydro-beta-L-rhamnose => dTDP-L-rhamnose. dTDP-L-rhamnose + NADP+ <=> dTDP-4-dehydro-beta-L-rhamnose + NADPH + H+ (R02777, EC 1.1.1.133). Catalysed by dTDP-4-dehydrorhamnose reductase: rfbD (D0T90_00690).

Further reactions
- D-Glucose 1-phosphate <=> D-Glucose 6-phosphate (R08639, EC 5.4.2.2). Catalysed by phosphomannomutase / phosphoglucomutase: D0T90_10280.
- 1D-myo-Inositol 3-phosphate => myo-Inositol. 1D-myo-Inositol 3-phosphate + H2O <=> myo-Inositol + Orthophosphate (R01187, EC 3.1.3.25). Catalysed by myo-inositol-1(or 4)-monophosphatase: D0T90_01515, D0T90_01905.
- D-Glucose => D-Glucose 6-phosphate. ATP + D-Glucose <=> ADP + D-Glucose 6-phosphate (R00299, EC 2.7.1.2). Catalysed by glucokinase: D0T90_07310.

Compounds on the reference map, across all species
D-Glucose; D-Glucose 6-phosphate; D-Glucose 1-phosphate; myo-Inositol; Streptomycin; dTDP-4-dehydro-beta-L-rhamnose; 2,4,6/3,5-Pentahydroxycyclohexanone; dTDP-glucose; Streptidine 6-phosphate; Streptomycin 6-phosphate; 1-Amino-1-deoxy-scyllo-inositol; Dihydrostreptomycin 6-phosphate; 1-Amino-1-deoxy-scyllo-inositol 4-phosphate; 1-Guanidino-1-deoxy-scyllo-inositol 4-phosphate; 1D-1-Guanidino-3-amino-1,3-dideoxy-scyllo-inositol; dTDP-L-rhamnose; dTDP-L-dihydrostreptose; 1D-myo-Inositol 3-phosphate; 1-Guanidino-1-deoxy-scyllo-inositol; 1D-1-Guanidino-1-deoxy-3-dehydro-scyllo-inositol; O-(1->4)-alpha-L-Dihydrostreptosyl-streptidine 6-phosphate; NDP-N-methyl-L-glucosamine; N1-Amidinostreptamine 6-phosphate; dTDP-4-oxo-6-deoxy-D-glucose

Modules complete in this genome
- dTDP-L-Rha biosynthesis, Glc-1P => dTDP-L-Rha (M00793)

Related pathways
- Polyketide sugar unit biosynthesis
